Coenzyme metabolism > NAD/NADP biosynthesis > NAD kinase
Brachypodium distachyon, MapMan bin assignment (PLAZA 5.0)

Identifier: 7.9.5
Parent bin: Coenzyme metabolism > NAD/NADP biosynthesis

Genes assigned to this bin (4):
Bradi2g26930, LOC100826077, LOC100826438, LOC100843089
